Glycine, serine and threonine metabolism - Marinomonas arctica
KEGG pathway mard00260
Organism: Marinomonas arctica (Prokaryotes > Bacteria > other Gammaproteobacteria > Marinomonas)
Derived from the reference map by orthology, which does not show that the pathway is active here.
Class: Metabolism > Amino acid metabolism

## Betaine degradation, bacteria, betaine => pyruvate (module M00975, complete in this genome)
(1) Betaine => N,N-Dimethylglycine. Betaine + NADH + H+ + Oxygen <=> N,N-Dimethylglycine + NAD+ + Formaldehyde + H2O (R13016, EC 1.14.13.251). Catalysed by glycine betaine monooxygenase A: IBG28_12205; glycine betaine monooxygenase B: IBG28_12200.
(2) N,N-Dimethylglycine => Sarcosine. N,N-Dimethylglycine + 2 Oxidized ferredoxin + H2O <=> Sarcosine + Formaldehyde + 2 Reduced ferredoxin + 2 H+ (R13028, EC 1.5.7.3). Catalysed by N,N-dimethylglycine/sarcosine dehydrogenase: dgcA (IBG28_12550); N,N-dimethylglycine/sarcosine dehydrogenase ferredoxin subunit: IBG28_12545; N,N-dimethylglycine/sarcosine catabolism electron transfer flavoprotein subunit alpha: IBG28_12540; N,N-dimethylglycine/sarcosine catabolism electron transfer flavoprotein subunit beta: IBG28_12535.
(3) Sarcosine => Glycine. Sarcosine + H2O + Oxygen <=> Glycine + Formaldehyde + Hydrogen peroxide (R00610, EC 1.5.3.1). Catalysed by sarcosine oxidase, subunit alpha: IBG28_08060; sarcosine oxidase, subunit beta: IBG28_08050; sarcosine oxidase, subunit delta: IBG28_08055; sarcosine oxidase, subunit gamma: IBG28_08065. Alternatively: Sarcosine + Tetrahydrofolate + Oxygen <=> Glycine + 5,10-Methylenetetrahydrofolate + Hydrogen peroxide (R12967, EC 1.5.3.24). Catalysed by sarcosine oxidase, subunit alpha: IBG28_08060; sarcosine oxidase, subunit beta: IBG28_08050; sarcosine oxidase, subunit delta: IBG28_08055; sarcosine oxidase, subunit gamma: IBG28_08065. Alternatively: Sarcosine + 2 Oxidized ferredoxin + H2O <=> Glycine + Formaldehyde + 2 Reduced ferredoxin + 2 H+ (R13029, EC 1.5.7.3). Catalysed by N,N-dimethylglycine/sarcosine dehydrogenase: dgcA; N,N-dimethylglycine/sarcosine dehydrogenase ferredoxin subunit: IBG28_12545; N,N-dimethylglycine/sarcosine catabolism electron transfer flavoprotein subunit alpha: IBG28_12540; N,N-dimethylglycine/sarcosine catabolism electron transfer flavoprotein subunit beta: IBG28_12535.
(4) Glycine <=> L-Serine. 5,10-Methylenetetrahydrofolate + Glycine + H2O <=> Tetrahydrofolate + L-Serine (R00945, EC 2.1.2.1). Catalysed by glycine hydroxymethyltransferase: IBG28_09690.
(5) L-Serine => Pyruvate. L-Serine <=> Pyruvate + Ammonia (R00220, EC 4.3.1.17, 4.3.1.19). Catalysed by L-serine dehydratase: IBG28_14385; threonine dehydratase: ilvA (IBG28_19525).

## Threonine biosynthesis, aspartate => homoserine => threonine (module M00018, complete in this genome)
(1) L-Aspartate => 4-Phospho-L-aspartate. ATP + L-Aspartate <=> ADP + 4-Phospho-L-aspartate (R00480, EC 2.7.2.4). Catalysed by aspartate kinase: IBG28_04620, IBG28_17190.
(2) 4-Phospho-L-aspartate => L-Aspartate 4-semialdehyde. L-Aspartate 4-semialdehyde + Orthophosphate + NADP+ <=> 4-Phospho-L-aspartate + NADPH + H+ (R02291, EC 1.2.1.11). Catalysed by aspartate-semialdehyde dehydrogenase: asd (IBG28_10760).
(3) L-Aspartate 4-semialdehyde <=> L-Homoserine. L-Homoserine + NAD+ <=> L-Aspartate 4-semialdehyde + NADH + H+ (R01773, EC 1.1.1.3). Catalysed by homoserine dehydrogenase: IBG28_17610. Alternatively: L-Homoserine + NADP+ <=> L-Aspartate 4-semialdehyde + NADPH + H+ (R01775, EC 1.1.1.3). Catalysed by homoserine dehydrogenase: IBG28_17610.
(4) L-Homoserine => O-Phospho-L-homoserine. ATP + L-Homoserine <=> ADP + O-Phospho-L-homoserine (R01771, EC 2.7.1.39). Catalysed by homoserine kinase type II: IBG28_01275.
(5) O-Phospho-L-homoserine => L-Threonine. O-Phospho-L-homoserine + H2O <=> L-Threonine + Orthophosphate (R01466, EC 4.2.3.1). Catalysed by threonine synthase: IBG28_17605.

## Ectoine biosynthesis, aspartate => ectoine (module M00033, complete in this genome)
(1) L-Aspartate => 4-Phospho-L-aspartate. Reaction R00480 (IBG28_04620, IBG28_17190), as in step 1 of module M00018.
(2) 4-Phospho-L-aspartate => L-Aspartate 4-semialdehyde. Reaction R02291 (asd), as in step 2 of module M00018.
(3) L-Aspartate 4-semialdehyde => L-2,4-Diaminobutanoate. L-Glutamate + L-Aspartate 4-semialdehyde <=> 2-Oxoglutarate + L-2,4-Diaminobutanoate (R06977, EC 2.6.1.76). Catalysed by diaminobutyrate-2-oxoglutarate transaminase: ectB (IBG28_04605), IBG28_11215.
(4) L-2,4-Diaminobutanoate => N(gamma)-Acetyldiaminobutyrate. L-2,4-Diaminobutanoate + Acetyl-CoA <=> N(gamma)-Acetyldiaminobutyrate + CoA (R06978, EC 2.3.1.178). Catalysed by L-2,4-diaminobutyric acid acetyltransferase: ectA (IBG28_04600).
(5) N(gamma)-Acetyldiaminobutyrate => Ectoine. N(gamma)-Acetyldiaminobutyrate <=> H2O + Ectoine (R06979, EC 4.2.1.108). Catalysed by L-ectoine synthase: IBG28_04610.

## Serine biosynthesis, glycerate-3P => serine (module M00020, complete in this genome)
(1) 3-Phospho-D-glycerate <=> 3-Phosphonooxypyruvate. 3-Phospho-D-glycerate + NAD+ <=> 3-Phosphonooxypyruvate + NADH + H+ (R01513, EC 1.1.1.95). Catalysed by D-3-phosphoglycerate dehydrogenase / 2-oxoglutarate reductase: IBG28_13665, serA (IBG28_20195).
(2) 3-Phosphonooxypyruvate <=> O-Phospho-L-serine. O-Phospho-L-serine + 2-Oxoglutarate <=> 3-Phosphonooxypyruvate + L-Glutamate (R04173, EC 2.6.1.52). Catalysed by phosphoserine aminotransferase: serC (IBG28_07555).
(3) O-Phospho-L-serine => L-Serine. O-Phospho-L-serine + H2O <=> L-Serine + Orthophosphate (R00582, EC 3.1.3.3). Catalysed by phosphoserine phosphatase: serB (IBG28_05355).

## Betaine biosynthesis, choline => betaine (module M00555, complete in this genome)
(1) Choline => Betaine aldehyde. Choline + Acceptor <=> Betaine aldehyde + Reduced acceptor (R01025, EC 1.1.99.1). Catalysed by choline dehydrogenase: betA (IBG28_19190).
(2) Betaine aldehyde => Betaine. Betaine aldehyde + NAD+ + H2O <=> Betaine + NADH + 2 H+ (R02565, EC 1.2.1.8). Catalysed by betaine-aldehyde dehydrogenase: betB (IBG28_19185). Alternatively: Betaine aldehyde + NADP+ + H2O <=> Betaine + NADPH + 2 H+ (R02566, EC 1.2.1.8). Catalysed by betaine-aldehyde dehydrogenase: betB.

## Glycine cleavage system (module M00621, complete in this genome)
(1) Glycine + Lipoylprotein <=> [Protein]-S8-aminomethyldihydrolipoyllysine + CO2 (R03425, EC 1.4.4.2). Catalysed by glycine cleavage system P protein (glycine dehydrogenase): gcvP (IBG28_09680).
(2) [Protein]-S8-aminomethyldihydrolipoyllysine + Tetrahydrofolate <=> Dihydrolipoylprotein + 5,10-Methylenetetrahydrofolate + Ammonia (R04125, EC 2.1.2.10). Catalysed by glycine cleavage system T protein (aminomethyltransferase): gcvT (IBG28_09695).
(3) Dihydrolipoylprotein => Lipoylprotein. Dihydrolipoylprotein + NAD+ <=> Lipoylprotein + NADH + H+ (R03815, EC 1.8.1.4). Catalysed by dihydrolipoyl dehydrogenase: lpdA (IBG28_00290), lpdA (IBG28_07865).
(4) From the substrate of step 2: Glycine + Tetrahydrofolate => Ammonia + 5,10-Methylenetetrahydrofolate. Glycine + Tetrahydrofolate + NAD+ <=> 5,10-Methylenetetrahydrofolate + Ammonia + CO2 + NADH + H+ (R01221, EC 1.4.1.27). Catalysed by glycine cleavage system P protein (glycine dehydrogenase): gcvP; dihydrolipoyl dehydrogenase: lpdA; glycine cleavage system T protein (aminomethyltransferase): gcvT; glycine cleavage system H protein: gcvH (IBG28_09685).

## Further reactions
  Ectoine => 5-Hydroxyectoine. Ectoine + 2-Oxoglutarate + Oxygen <=> 5-Hydroxyectoine + Succinate + CO2 (R08050, EC 1.14.11.55). Catalysed by ectoine hydroxylase: thpD (IBG28_04615).
  L-Threonine <=> Glycine. L-Threonine <=> Glycine + Acetaldehyde (R00751, EC 4.1.2.48). Catalysed by threonine aldolase: IBG28_08255.
  Glycine <=> L-2-Amino-3-oxobutanoic acid. Acetyl-CoA + Glycine <=> CoA + L-2-Amino-3-oxobutanoic acid (R00371, EC 2.3.1.29). Catalysed by glycine C-acetyltransferase: IBG28_17790.
  Glycine <=> Glyoxylate. Glycine + 2-Oxoglutarate <=> Glyoxylate + L-Glutamate (R00372, EC 2.6.1.44). Catalysed by alanine-glyoxylate transaminase / serine-glyoxylate transaminase / serine-pyruvate transaminase: IBG28_08180.
  Glycine <=> L-Allothreonine. L-Allothreonine <=> Glycine + Acetaldehyde (R06171, EC 4.1.2.48). Catalysed by threonine aldolase: IBG28_08255.
  L-Threonine => 2-Oxobutanoate. L-Threonine <=> 2-Oxobutanoate + Ammonia (R00996, EC 4.3.1.19). Catalysed by threonine dehydratase: ilvA.
  L-Threonine => L-2-Amino-3-oxobutanoic acid. L-Threonine + NAD+ <=> L-2-Amino-3-oxobutanoic acid + NADH + H+ (R01465, EC 1.1.1.103). Catalysed by threonine 3-dehydrogenase: tdh (IBG28_17795).
  L-Serine <=> Hydroxypyruvate. L-Serine + Pyruvate <=> Hydroxypyruvate + L-Alanine (R00585, EC 2.6.1.51). Catalysed by alanine-glyoxylate transaminase / serine-glyoxylate transaminase / serine-pyruvate transaminase: IBG28_08180.
  L-Serine <=> Glycine. L-Serine + Glyoxylate <=> Hydroxypyruvate + Glycine (R00588, EC 2.6.1.45). Catalysed by alanine-glyoxylate transaminase / serine-glyoxylate transaminase / serine-pyruvate transaminase: IBG28_08180.
  D-Serine <=> Pyruvate. D-Serine <=> Pyruvate + Ammonia (R00221, EC 4.3.1.18). Catalysed by D-serine dehydratase: IBG28_03690.
  L-Serine => Phosphatidylserine. CDP-diacylglycerol + L-Serine <=> CMP + Phosphatidylserine (R01800, EC 2.7.8.8). Catalysed by CDP-diacylglycerol---serine O-phosphatidyltransferase: pssA (IBG28_12210); CDP-diacylglycerol---serine O-phosphatidyltransferase: pssA (IBG28_05450).
  L-Serine => L-Tryptophan. L-Serine + Indoleglycerol phosphate <=> L-Tryptophan + D-Glyceraldehyde 3-phosphate + H2O (R02722, EC 4.2.1.20). Catalysed by tryptophan synthase alpha chain: IBG28_09540, IBG28_13310; tryptophan synthase beta chain: trpB (IBG28_09535), trpB (IBG28_13305).
  D-Glycerate <=> Hydroxypyruvate. D-Glycerate + NAD+ <=> Hydroxypyruvate + NADH + H+ (R01388, EC 1.1.1.29, 1.1.1.81). Catalysed by glycerate dehydrogenase: IBG28_10080; glyoxylate/hydroxypyruvate/2-ketogluconate reductase: IBG28_03945; glyoxylate/hydroxypyruvate reductase: IBG28_14455.
  D-Glycerate <=> Hydroxypyruvate. D-Glycerate + NADP+ <=> Hydroxypyruvate + NADPH + H+ (R01392, EC 1.1.1.79, 1.1.1.81). Catalysed by glyoxylate/hydroxypyruvate/2-ketogluconate reductase: IBG28_03945; glyoxylate/hydroxypyruvate reductase: IBG28_14455.
  D-Glycerate => 3-Phospho-D-glycerate. ATP + D-Glycerate <=> ADP + 3-Phospho-D-glycerate (R01514, EC 2.7.1.31). Catalysed by D-glycerate 3-kinase: IBG28_17700.
  D-Glycerate => 2-Phospho-D-glycerate. D-Glycerate + ATP <=> 2-Phospho-D-glycerate + ADP (R08572, EC 2.7.1.165). Catalysed by glycerate 2-kinase: IBG28_21000.
  2-Phospho-D-glycerate <=> 3-Phospho-D-glycerate (R01518, EC 5.4.2.12). Catalysed by 2,3-bisphosphoglycerate-independent phosphoglycerate mutase: IBG28_18655.

## Modules complete in this genome
  Serine biosynthesis, glycerate-3P => serine (M00020)
  Ectoine biosynthesis, aspartate => ectoine (M00033)
  Threonine biosynthesis, aspartate => homoserine => threonine (M00018)
  Betaine biosynthesis, choline => betaine (M00555)
  Glycine cleavage system (M00621)
  Betaine degradation, bacteria, betaine => pyruvate (M00975)
